# Bacterial chemotaxis - Bordetella parapertussis 12822
KEGG pathway bpa02030
Organism: Bordetella parapertussis 12822 (Prokaryotes > Bacteria > Betaproteobacteria > Bordetella)
Projected from a reference pathway through KEGG orthologs, so not all of it need apply to this organism.
Class: Cellular Processes > Cell motility

[Interactions and regulation (reference wiring, genes placed by orthology)]
cheA activates cheY and cheB by phosphorylation.
cheB activates and inhibits tsr group (tsr, BPP0995 [mcp], BPP2992 [mcp], BPP2062 [tsr]) and BPP1613 [aer] by demethylation.
BPP1613 [aer] activates the complex of cheW + cheA.
tsr group activates the complex of cheW + cheA.
cheY acts indirectly on the complex of fliM + fliG.
The complex of fliM + fliG acts indirectly on the complex of motA + motB.
BPP3978 [cheD] activates tsr group and BPP1613 [aer].
cheR activates and inhibits tsr group and BPP1613 [aer] by methylation.
cheZ inhibits cheY by dephosphorylation.
D-Ribose activates BPP2773 [rbsB].
Serine activates tsr/BPP2062 [tsr].
tsr/BPP2062 [tsr] activates the complex of cheW + cheA.

[Genes]
cheR (BPP1475): chemotaxis protein methyltransferase [K00575; EC 2.1.1.80]
fliG (BPP1509): flagellar motor switch protein FliG [K02410]
fliM (BPP1503): flagellar motor switch protein FliM [K02416]
motA (BPP1469): chemotaxis protein MotA [K02556]
motB (BPP1470): chemotaxis protein MotB [K02557]
BPP0995: methyl-accepting chemotaxis protein [K03406]
BPP2992: methyl-accepting chemotaxis protein [K03406]
cheA (BPP1472): chemotaxis protein CheA [K03407; EC 2.7.13.3]
cheW (BPP1473): chemotaxis protein CheW [K03408]
BPP3978: chemotaxis protein CheD [K03411; EC 3.5.1.44]
cheB (BPP1476): protein-glutamate methylesterase [K03412; EC 3.1.1.61, 3.5.1.44]
cheY (BPP1471): chemotaxis protein CheY [K03413]
cheY (BPP1477): chemotaxis protein CheY [K03413]
cheZ (BPP1478): chemotaxis protein CheZ [K03414]
BPP1613: probable methyl-accepting chemotaxis protein [K03776]
tsr (BPP1474): methyl-accepting chemotaxis protein I [K05874]
tsr (BPP1496): methyl-accepting chemotaxis protein I [K05874]
BPP2062: methyl-accepting chemotaxis protein I, serine sensor receptor [K05874]
BPP2773: Putative sugar ABC transport system, substrate-binding protein [K10439]
